Organism: Brassica rapa FPsc
Source: Brapa_FPscCyc table of 20180702 (computationally predicted pathway/genome database)

Reactions in order:
1. 2 ATP + L-glutamine + hydrogen carbonate + H2O => L-glutamate + carbamoyl phosphate + 2 ADP + phosphate + 2 H+ (EC 6.3.5.5)
   enzyme: carbamoyl phosphate synthetase, encoded by Brara.I02858, Brara.G02890, Brara.B01864
2. L-aspartate + carbamoyl phosphate => H+ + N-carbamoyl-L-aspartate + phosphate (EC 2.1.3.2)
   enzyme: aspartate carbamoyltransferase, encoded by Brara.A02828, Brara.E02170
3. H+ + N-carbamoyl-L-aspartate => (S)-dihydroorotate + H2O (EC 3.5.2.3)
   enzyme: dihydroorotase, encoded by Brara.A01302, Brara.C04644
4. an electron-transfer quinone + (S)-dihydroorotate [in] => an electron-transfer quinol + orotate [in] (EC 1.3.5.2; location: inner membrane (sensu Gram-negative Bacteria))
   enzyme: dihydroorotate dehydrogenase, encoded by Brara.I00625
5. 5-phospho-α-D-ribose 1-diphosphate + orotate => orotidine 5'-phosphate + diphosphate (EC 2.4.2.10)
   enzyme: orotate phosphoribosyltransferase, encoded by Brara.D00465, Brara.G01634, Brara.J02210
6. orotidine 5'-phosphate + H+ => UMP + CO2 (EC 4.1.1.23)
   enzyme: orotidine-5'-phosphate decarboxylase, encoded by Brara.D00465, Brara.G01634, Brara.J02210
7. ATP + UMP => ADP + UDP (EC 2.7.4.22, 2.7.4.14)
   enzyme: UMP kinase, encoded by Brara.A01532, Brara.B03596, Brara.C03697, Brara.E02328, Brara.E03045, Brara.I00505, Brara.I04148
8. ATP + UDP => ADP + UTP (EC 2.7.4.6)
   enzyme: UDP kinase, encoded by Brara.I01865, Brara.I00736, Brara.H00040, Brara.F02224
   enzyme: nucleoside-diphosphate kinase, encoded by Brara.H02470, Brara.C04116, Brara.B02743, Brara.A01532, Brara.A01394
9. ATP + UTP + L-glutamine + H2O => 2 H+ + ADP + phosphate + CTP + L-glutamate (EC 6.3.4.2)
   enzyme: CTP synthase, encoded by Brara.K01800, Brara.I02772, Brara.G00604, Brara.E02838, Brara.E00942, Brara.B02591, Brara.A03322, Brara.A01105
10. UDP + a reduced thioredoxin => dUDP + an oxidized thioredoxin + H2O (EC 1.17.4.1)
   no enzyme is linked to this step in the database
11. ATP + dUDP => ADP + dUTP (EC 2.7.4.6)
   enzyme: dUDP kinase, encoded by Brara.I01865, Brara.H00040
   enzyme: nucleoside-diphosphate kinase, encoded by Brara.I00736, Brara.H02470, Brara.F02224, Brara.C04116, Brara.B02743, Brara.A01532, Brara.A01394
12. dUTP + H2O => H+ + dUMP + diphosphate (EC 3.6.1.23, 3.6.1.9)
   enzyme: deoxyuridine triphosphatase, encoded by Brara.F01784
   enzyme: dUTP diphosphatase, encoded by Brara.K01614, Brara.K00883, Brara.H01435, Brara.H01434, Brara.D00701, Brara.A00771, Brara.A00770, Brara.A00769
13. a 5,10-methylenetetrahydrofolate + dUMP => dTMP + a 7,8-dihydrofolate (EC 2.1.1.45)
   enzyme: thymidylate synthase, encoded by Brara.A00366, Brara.C02498, Brara.C04141, Brara.K00342
14. ATP + dTMP => ADP + dTDP (EC 2.7.4.12, 2.7.4.13, 2.7.4.9)
   enzyme: dTMP kinase, encoded by Brara.J01320
15. ATP + dTDP => ADP + dTTP (EC 2.7.4.6)
   enzyme: dTDP kinase, encoded by Brara.I01865, Brara.H00040
   enzyme: nucleoside-diphosphate kinase, encoded by Brara.I00736, Brara.H02470, Brara.F02224, Brara.C04116, Brara.B02743, Brara.A01532, Brara.A01394
16. H2O + CTP => H+ + phosphate + CDP (EC 3.6.1.15)
   enzyme: nucleoside-triphosphate phosphatase, encoded by Brara.K01754, Brara.J01735, Brara.F03395, Brara.F00951, Brara.F00950, Brara.E03467, Brara.C00815, Brara.A03783, Brara.A01021
17. CDP + a reduced thioredoxin => dCDP + an oxidized thioredoxin + H2O (EC 1.17.4.1)
   no enzyme is linked to this step in the database
18. ATP + dCDP => ADP + dCTP (EC 2.7.4.6)
   enzyme: dCDP kinase, encoded by Brara.I01865, Brara.H00040
   enzyme: nucleoside-diphosphate kinase, encoded by Brara.I00736, Brara.H02470, Brara.F02224, Brara.C04116, Brara.B02743, Brara.A01532, Brara.A01394

Genes (57): Brara.I02858, Brara.G02890, Brara.B01864, Brara.A02828, Brara.E02170, Brara.A01302, Brara.C04644, Brara.I00625, Brara.D00465, Brara.G01634, Brara.J02210, Brara.A01532, Brara.B03596, Brara.C03697, Brara.E02328, Brara.E03045, Brara.I00505, Brara.I04148, Brara.I01865, Brara.I00736, Brara.H02470, Brara.H00040, Brara.F02224, Brara.C04116, Brara.B02743, Brara.A01394, Brara.K01800, Brara.I02772, Brara.G00604, Brara.E02838, Brara.E00942, Brara.B02591, Brara.A03322, Brara.A01105, Brara.F01784, Brara.K01614, Brara.K00883, Brara.H01435, Brara.H01434, Brara.D00701, Brara.A00771, Brara.A00770, Brara.A00769, Brara.A00366, Brara.C02498, Brara.C04141, Brara.K00342, Brara.J01320, Brara.K01754, Brara.J01735, Brara.F03395, Brara.F00951, Brara.F00950, Brara.E03467, Brara.C00815, Brara.A03783, Brara.A01021

The pathway described above is: superpathway of pyrimidine deoxyribonucleotides de novo biosynthesis

Identifier: PWY-7211
Pathway class: Pyrimidine Deoxyribonucleotide De Novo Biosynthesis
Sub-pathways: UTP and CTP de novo biosynthesis; UMP biosynthesis I; superpathway of pyrimidine ribonucleotides de novo biosynthesis; pyrimidine deoxyribonucleotides de novo biosynthesis I
Linked pathways: L-glutamine -> L-glutamine biosynthesis I; L-aspartate -> L-aspartate biosynthesis

Summary (from the reference record of this pathway):
General Background Pyrimidine and purine nucleoside triphosphates are the activated precursors of DNA and RNA. The pyrimidine deoxyribonucleoside triphosphate dCTP and dTTP are incorporated into DNA while the ribonucleoside triphosphates CTP and UTP are incorporated into RNA. In addition, their diphosphates form activated derivatives of other molecules, such as UDP-α-D-glucose, CMP-3-deoxy-β-D-manno-octulosonate and dTDP-α-D-fucopyranose, for use in biosynthesis of polysaccharides, glycoproteins and phospholipids [PMID 9576794, 12369616, 16024685, 16669783]. In addition to de novo biosynthesis, salvage pathways reutilize exogenous free bases and nucleosides and some of the resulting pyrimidine nucleotides can enter the de novo biosynthesis pathways (see pyrimidine ribonucleosides salvage I, pyrimidine nucleobases salvage I and pyrimidine deoxyribonucleosides salvage). The de novo biosynthetic pathways consume relatively large amounts of high energy phosphate and reducing power, and thus organisms prefer to use salvage pathways when possible. However, the de novo biosynthetic pathways are necessary when exogenous precursors are limiting. In order to conserve resources, the de novo pathways are regulated both by allosteric enzymes and at the gene expression level. These essential, evolutionarily conserved biosynthetic and salvage pathways are found in both prokaryotes and eukaryotes. The pyrimidine nucleotide de novo biosynthetic pathway derives in part from the central metabolic precursors oxaloacetate and D-ribose 5-phosphate. L-aspartate, a precursor of pyrimidine ribonucleotides, is derived from oxaloacetate, which is generated in the TCA cycle. About This Pathway This superpathway illustrates the universal do novo biosynthetic route for producing pyrimidine ribonucleotides (CDP and UDP), and the most common route in which these ribonucleotides are converted to the deoxyribonucleotides, including the DNA-specific thymine deoxyribonucleoside triphosphate dTTP. This pathway is universal, and is found in archaea, bacteria, fungi, plants and animals. Deoxyribonucleotides are synthesized by reduction of ribonucleotides at the C2' position, which in this pathway is catalyzed by the rate-limiting enzyme EC 1.17.4.1, ribonucleoside-diphosphate reductase. Since this enzyme, which plays a central role in DNA replication and repair, can only perform the reduction of nucleoside-diphosphates, the conversion of the product of de novo biosynthesis, UMP, to a deoxyuridine form requires phosphorylation to UDP followed by reduction to dUDP. Likewise, reduction of the first cytidine-nucleotide that is formed de novo, CTP, to a deoxycytidine form requires dephosphorylation to CDP followed by reduction to dCDP. Formation of the DNA-specific end product dTTP requires reductive methylation of dUMP to dTMP by 5,10-methylenetetrahydropteroyl mono-L-glutamate catalyzed by thymidylate synthase (EC 2.1.1.45). The enzyme only accepts the mono-phosphorylated form dUMP. Thus, the first deoxyuridine nucleotide that is formed, dUDP, needs to be converted to the monophosphate form. This is done in two steps - phosphorylation to dUTP, followed by the removal of a diphosphate group, resulting in dUMP. Once dTMP is formed, two phosphorylations follow to form dTTP. The first step is catalyzed by the highly specific thymidylate kinase, while the second step is catalyzed by the broad substrate range enzyme nucleoside diphosphate kinase. In organisms that contain the enzyme dCTP deaminase (EC 3.5.4.13"), a second route forms dUMP from dCDP. dCDP is phosphorylated to dCTP, followed by deamination to dUTP and hydrolysis to dUMP (see pyrimidine deoxyribonucleotides de novo biosynthesis II).
